A KEGG organism pathway
Organism: Eleginops maclovinus (Patagonian blennie) (Eukaryotes > Animals > Fishes > other Teleostei)
Genes are placed on KEGG's reference pathway by orthology. The organism may not use every step.

[Reaction sequence 1]
Step 1: sn-Glycerol 3-phosphate => 1-Acyl-sn-glycerol 3-phosphate. sn-Glycerol 3-phosphate + Acyl-CoA <=> 1-Acyl-sn-glycerol 3-phosphate + CoA (R00851, EC 2.3.1.15). Catalysed by glycerol-3-phosphate O-acyltransferase 1/2: gpam (134870817), gpat2 (134873974); glycerol-3-phosphate O-acyltransferase 3/4: gpat3 (134868615), gpat4 (134868946), agpat9l (134873292), 134873640.
Step 2: 1-Acyl-sn-glycerol 3-phosphate => Phosphatidate. Phosphatidate + CoA <=> 1-Acyl-sn-glycerol 3-phosphate + Acyl-CoA (R02241, EC 2.3.1.51). Catalysed by lysophosphatidate acyltransferase: agpat2 (134868844); lysocardiolipin and lysophospholipid acyltransferase: lclat1 (134881923); lysophospholipid acyltransferase 1/2: mboat1 (134861972), mboat2a (134881480), mboat2b (134877038); lysophosphatidic acid acyltransferase / lysophosphatidylinositol acyltransferase: agpat4 (134858335), agpat3 (134867252); lysophosphatidiate acyltransferase: agpat5 (134858497).
Step 3: Phosphatidate => 1,2-Diacyl-sn-glycerol. Phosphatidate + H2O <=> 1,2-Diacyl-sn-glycerol + Orthophosphate (R02239, EC 3.1.3.4). Catalysed by phospholipid phosphatase: 134865066, 134866020, plpp2b (134869823), plpp3 (134869927), plpp1a (134867972), plpp2a (134881056), ppap2d (134877557); phosphatidate phosphatase LPIN: lpin1a (134863013), lpin2 (134865839), 134884019, 134876751, zgc:123305 (134882788); diacylglycerol diphosphate phosphatase / phosphatidate phosphatase: plpp4 (134858898), plpp5 (134873809).
Step 4: 1,2-Diacyl-sn-glycerol => Triacylglycerol. Triacylglycerol + CoA <=> 1,2-Diacyl-sn-glycerol + Acyl-CoA (R02251, EC 2.3.1.20). Catalysed by diacylglycerol O-acyltransferase 1: dgat1b (134862159), dgat1a (134874860); diacylglycerol O-acyltransferase 2: dgat2 (134872799), mogat3b (134872221).

[Reaction sequence 2]
Step 1: Triacylglycerol => 1,2-Diacyl-sn-glycerol. Triacylglycerol + H2O <=> 1,2-Diacyl-sn-glycerol + Fatty acid (R02250, EC 3.1.1.3). Catalysed by bile salt-stimulated lipase: 134868550, 134868035, 134873743; patatin-like phospholipase domain-containing protein 3: pnpla3 (134879135); pancreatic lipase-related protein 1: 134858960; patatin-like phospholipase domain-containing protein 2: pnpla1 (134868569), 134883462, 134879564, pnpla2 (134876047); hepatic triacylglycerol lipase: lipca (134863303); endothelial lipase: lipg (134873405).
Step 2: 1,2-Diacyl-sn-glycerol => 1-Acylglycerol. 1,2-Diacyl-sn-glycerol + H2O <=> 1-Acylglycerol + Fatty acid (R02687, EC 3.1.1.3). Catalysed by bile salt-stimulated lipase: 134868550, 134868035, 134873743; patatin-like phospholipase domain-containing protein 3: pnpla3; pancreatic lipase-related protein 1: 134858960; patatin-like phospholipase domain-containing protein 2: pnpla1, 134883462, 134879564, pnpla2; hepatic triacylglycerol lipase: lipca; endothelial lipase: lipg.
Step 3: 1-Acylglycerol => Glycerol. 1-Acylglycerol + H2O <=> Glycerol + Fatty acid (R01351, EC 3.1.1.23). Catalysed by acylglycerol lipase: mgll (134866419); abhydrolase domain-containing protein 16A: abhd16a (134861257).

[Further reactions]
* Glycerol => sn-Glycerol 3-phosphate. ATP + Glycerol <=> ADP + sn-Glycerol 3-phosphate (R00847, EC 2.7.1.30). Catalysed by glycerol kinase: gk (134860656), 134867203.
* 1-Acylglycerol => 1-Acyl-sn-glycerol 3-phosphate. ATP + 1-Acylglycerol <=> ADP + 1-Acyl-sn-glycerol 3-phosphate (R02757, EC 2.7.1.94). Catalysed by acylglycerol kinase: agk (134874243).
* 1-Acylglycerol => 1,2-Diacyl-sn-glycerol. Acyl-CoA + 1-Acylglycerol <=> CoA + 1,2-Diacyl-sn-glycerol (R03755, EC 2.3.1.22). Catalysed by 2-acylglycerol O-acyltransferase 2: mogat2 (134872730), mogat3a (134876005).
* 1,2-Diacyl-sn-glycerol => Phosphatidate. ATP + 1,2-Diacyl-sn-glycerol <=> ADP + Phosphatidate (R02240, EC 2.7.1.107). Catalysed by diacylglycerol kinase (ATP): dgke (134863988), 134859662, 134861097, dgkaa (134866708), dgkg (134867322), dgkh (134867458), dgkb (134862460), dgki (134879028), dgkzb (134879357), 134880178, si:dkey-172j4.3 (134875955), dgkab (134883229).
* Digalactosyl-diacylglycerol => 1,2-Diacyl-3-beta-D-galactosyl-sn-glycerol. Digalactosyl-diacylglycerol + H2O <=> 1,2-Diacyl-3-beta-D-galactosyl-sn-glycerol + D-Galactose (R04470, EC 3.2.1.22). Catalysed by alpha-galactosidase: gla (134859737).
* Triacylglycerol => Fatty acid + 1,2-Diacyl-sn-glycerol. Glycerol + Fatty acid <=> Triacylglycerol (R01350, EC 3.1.1.34). Catalysed by lipoprotein lipase: lpla (134869467), lpl2a (134869662).
* 1-Acylglycerol => 1,2-Diacyl-sn-glycerol. 2,3-Dehydroacyl-CoA + 1-Acylglycerol <=> CoA + 1,2-Diacyl-sn-glycerol (R03756, EC 2.3.1.22). Catalysed by 2-acylglycerol O-acyltransferase 2: mogat2, mogat3a.
* Glycerone => Glycerone phosphate. ATP + Glycerone <=> ADP + Glycerone phosphate (R01011, EC 2.7.1.29). Catalysed by triose/dihydroxyacetone kinase / FAD-AMP lyase (cyclizing): tkfc (134876011).
* Glycerol <=> D-Glyceraldehyde. Glycerol + NAD+ <=> D-Glyceraldehyde + NADH + H+ (R01036, EC 1.1.1.21). Catalysed by aldehyde reductase: 134879375.
* D-Glyceraldehyde <=> D-Glycerate. D-Glyceraldehyde + NAD+ + H2O <=> D-Glycerate + NADH + H+ (R01752, EC 1.2.1.3). Catalysed by aldehyde dehydrogenase (NAD+): 134861855, aldh3a2b (134871898), aldh16a1 (134878080), 134879716, 134880366; aldehyde dehydrogenase family 9 member A1: aldh9a1a.1 (134869107), aldh9a1b (134866593); aldehyde dehydrogenase family 7 member A1: aldh7a1 (134869431).
* D-Glycerate => 2-Phospho-D-glycerate. D-Glycerate + ATP <=> 2-Phospho-D-glycerate + ADP (R08572, EC 2.7.1.165). Catalysed by glycerate 2-kinase: glyctk (134882619).
* Glycerol <=> D-Glyceraldehyde. Glycerol + NADP+ <=> D-Glyceraldehyde + NADPH + H+ (R01041, EC 1.1.1.2, 1.1.1.21). Catalysed by alcohol dehydrogenase (NADP+): akr1a1b (134869344), akr1a1a (134873483); aldehyde reductase: 134879375.

[Compounds on the reference map, across all species]
UDP-glucose; Acyl-CoA; sn-Glycerol 3-phosphate; D-Glucose 1-phosphate; Glycerone phosphate; Glycerol; Fatty acid; Acyl-[acyl-carrier protein]; Glycerone; 3-Phospho-D-glycerate; D-Glycerate; Phosphatidate; Triacylglycerol; D-Glyceraldehyde; 2-Phospho-D-glycerate; 1,2-Diacyl-sn-glycerol; 1-Acyl-sn-glycerol 3-phosphate; 3-Hydroxypropanal; 1-Acylglycerol; Acyl phosphate; Propane-1,3-diol; 1,2-Diacyl-3-beta-D-galactosyl-sn-glycerol; 3-D-Glucosyl-1,2-diacylglycerol; 2-Acyl-3-O-(beta-D-galactosyl)-sn-glycerol; 1,2-Diacyl-3-[3-(alpha-D-N-acetylneuraminyl)-beta-D-galactosyl]-sn-glycerol; 3-beta-D-Galactosyl-sn-glycerol; Digalactosyl-diacylglycerol; Acyl1-monogalactosyl-diacylglycerol; Diglucosyldiacylglycerol; Glycerophosphoglycoglycerolipid; Lipoteichoic acid; 1,2-Diacyl-3-alpha-D-glucosyl-sn-glycerol; alpha-Kojibiosyldiacylglycerol; UDP-6-sulfoquinovose; Sulfoquinovosyldiacylglycerol; Glycerophosphoglycoglycerolipid; Lipoteichoic acid; 1,2-Diacyl-3-O-[beta-D-galactosyl-(1->6)-beta-D-galactosyl]-sn-glycerol

Name of this pathway: Glycerolipid metabolism - Eleginops maclovinus (Patagonian blennie)
KEGG pathway emac00561
Class: Metabolism > Lipid metabolism

[Modules complete in this genome]
* Acylglycerol degradation (M00098)
* Triacylglycerol biosynthesis (M00089)

[Related pathways]
* Glycolysis / Gluconeogenesis; Fatty acid degradation; Glycerophospholipid metabolism
